Pathway: Phenazine biosynthesis - Synechocystis sp. PCC 6803
KEGG pathway syn00405
Organism: Synechocystis sp. PCC 6803 (Prokaryotes > Bacteria > Cyanobacteriota > Synechocystis)
Projected from a reference pathway through KEGG orthologs, so not all of it need apply to this organism.
Class: Metabolism > Biosynthesis of other secondary metabolites

Reactions
* (5S,6S)-6-Amino-5-hydroxycyclohexa-1,3-diene-1-carboxylate <=> (1R,6S)-6-Amino-5-oxocyclohex-2-ene-1-carboxylate (R09707, EC 5.3.3.17). Catalysed by trans-2,3-dihydro-3-hydroxyanthranilate isomerase: slr1019.
* Chorismate => Anthranilate. Chorismate + L-Glutamine <=> Anthranilate + Pyruvate + L-Glutamate (R00986, EC 4.1.3.27). Catalysed by anthranilate synthase component I: trpE (slr0738); anthranilate synthase component II: trpG (slr0055).
